MapMan bin: Protein translocation > mitochondrion > inner mitochondrion membrane TIM translocation system
Species: Malus domestica
Database: MapMan bin assignment (PLAZA 5.0)
Identifier: 23.2.3
Parent bin: Protein translocation > mitochondrion
Child terms with annotated genes: Protein translocation > mitochondrion > inner mitochondrion membrane TIM translocation system > component Pam16 (3); Protein translocation > mitochondrion > inner mitochondrion membrane TIM translocation system > component Pam18 (5); Protein translocation > mitochondrion > inner mitochondrion membrane TIM translocation system > component Tim44 (1); Protein translocation > mitochondrion > inner mitochondrion membrane TIM translocation system > component Tim17 (2); Protein translocation > mitochondrion > inner mitochondrion membrane TIM translocation system > component Tim23 (2); Protein translocation > mitochondrion > inner mitochondrion membrane TIM translocation system > component Tim21 (2); Protein translocation > mitochondrion > inner mitochondrion membrane TIM translocation system > phosphatase component Tim50 (2); Protein translocation > mitochondrion > inner mitochondrion membrane TIM translocation system > component B14-7 (2)

Protein translocation > mitochondrion > inner mitochondrion membrane TIM translocation system > component Pam16 (3):
- MD04G1031200
- MD06G1129700
- MD14G1147000

Protein translocation > mitochondrion > inner mitochondrion membrane TIM translocation system > component Pam18 (5):
MD01G1130500 MD04G1103700 MD07G1178600 MD12G1123600 MD12G1123800

Protein translocation > mitochondrion > inner mitochondrion membrane TIM translocation system > component Tim44 (1):
MD05G1197100

Protein translocation > mitochondrion > inner mitochondrion membrane TIM translocation system > component Tim17 (2):
MD02G1065800 MD15G1196700

Protein translocation > mitochondrion > inner mitochondrion membrane TIM translocation system > component Tim23 (2):
MD17G1172500, MD08G1136500

Protein translocation > mitochondrion > inner mitochondrion membrane TIM translocation system > component Tim21 (2):
- MD05G1185000
- MD10G1173000

Protein translocation > mitochondrion > inner mitochondrion membrane TIM translocation system > phosphatase component Tim50 (2):
- MD11G1201300
- MD03G1185000

Protein translocation > mitochondrion > inner mitochondrion membrane TIM translocation system > component B14-7 (2):
MD12G1061000 MD14G1060700
